Cytoskeleton organisation > microfilament network > actin polymerisation > Arp2/3 actin polymerization initiation complex > component ArpC5
Zostera marina, MapMan bin assignment (PLAZA 5.0)

Identifier: 20.2.2.1.7
Parent bin: Cytoskeleton organisation > microfilament network > actin polymerisation > Arp2/3 actin polymerization initiation complex

Genes assigned to this bin (1):
- Zosma01g40070
